L-arginine biosynthesis in Affinirhizobium straminoryzae

Class: Amino-acid biosynthesis. Proteins placed by automatic annotation (unreviewed entries).

Sub-pathway: N(2)-acetyl-L-ornithine from L-glutamate
Step 1 of 4: amino-acid N-acetyltransferase (EC 2.3.1.1); glutamate N-acetyltransferase (EC 2.3.1.35). Genes: argJ (FNA46_19265, A0A549T1T6)
  L-glutamate + acetyl-CoA = N-acetyl-L-glutamate + CoA + H(+) [RHEA:24292]
  N(2)-acetyl-L-ornithine + L-glutamate = N-acetyl-L-glutamate + L-ornithine [RHEA:15349]
Step 2 of 4: acetylglutamate kinase (EC 2.7.2.8). Genes: FNA46_15710 (A0A549T5U5), argB (FNA46_02555, A0A549TGZ9)
  N-acetyl-L-glutamate + ATP = N-acetyl-L-glutamyl 5-phosphate + ADP [RHEA:14629]
Step 3 of 4: N-acetyl-gamma-glutamyl-phosphate reductase (EC 1.2.1.38). Genes: argC (FNA46_12245, A0A549T9H6)
  N-acetyl-L-glutamate 5-semialdehyde + phosphate + NADP(+) = N-acetyl-L-glutamyl 5-phosphate + NADPH + H(+) [RHEA:21588]
Step 4 of 4: acetylornithine transaminase (EC 2.6.1.11). Genes: argD (FNA46_20505, A0A549T020)
  N(2)-acetyl-L-ornithine + 2-oxoglutarate = N-acetyl-L-glutamate 5-semialdehyde + L-glutamate [RHEA:18049]

Sub-pathway: carbamoyl phosphate from bicarbonate
Step 1 of 1: carbamoyl-phosphate synthase (glutamine-hydrolyzing) (EC 6.3.5.5). Genes: carA (FNA46_13700, A0A549T849)
  hydrogencarbonate + L-glutamine + 2 ATP + H2O = carbamoyl phosphate + L-glutamate + 2 ADP + phosphate + 2 H(+) [RHEA:18633]
  L-glutamine + H2O = L-glutamate + NH4(+) [RHEA:15889]
Step 1 of 1: carbamoyl-phosphate synthase (glutamine-hydrolyzing) (EC 6.3.5.5); carbamoyl-phosphate synthase (ammonia) (EC 6.3.4.16). Genes: carB (FNA46_13735, A0A549T865)
  hydrogencarbonate + L-glutamine + 2 ATP + H2O = carbamoyl phosphate + L-glutamate + 2 ADP + phosphate + 2 H(+) [RHEA:18633]
  hydrogencarbonate + NH4(+) + 2 ATP = carbamoyl phosphate + 2 ADP + phosphate + 2 H(+) [RHEA:18029]

Sub-pathway: L-arginine from L-ornithine and carbamoyl phosphate
Step 2 of 3: argininosuccinate synthase (EC 6.3.4.5). Genes: argG (FNA46_15970, A0A549T506)
  L-citrulline + L-aspartate + ATP = 2-(N(omega)-L-arginino)succinate + AMP + diphosphate + H(+) [RHEA:10932]
Step 3 of 3: argininosuccinate lyase (EC 4.3.2.1). Genes: argH (FNA46_20970, A0A549T021)
  2-(N(omega)-L-arginino)succinate = fumarate + L-arginine [RHEA:24020]
